GMP biosynthesis in Halopseudomonas phragmitis

Class: Purine metabolism. Proteins placed by automatic annotation (unreviewed entries).

Sub-pathway: GMP from XMP (L-Gln route)
Step 1 of 1: GMP synthase (glutamine-hydrolyzing) (EC 6.3.5.2). Genes: guaA (BVH74_08120, A0A1V0B450)
  XMP + L-glutamine + ATP + H2O = GMP + L-glutamate + AMP + diphosphate + 2 H(+) [RHEA:11680]
